Organism: Solanum lycopersicum
Source: MapMan bin assignment (PLAZA 5.0)

Genes assigned to this bin (1):
- LOC101252136 (protein DECREASED SIZE EXCLUSION LIMIT 1)

MapMan bin: Cell cycle organisation > mitosis and meiosis > sister chromatid separation > spindle assembly checkpoint machinery > checkpoint protein (TANMEI)
Identifier: 13.3.4.5.7
Parent bin: Cell cycle organisation > mitosis and meiosis > sister chromatid separation > spindle assembly checkpoint machinery
